Type V secretion system in Limnoglobus roseus PX52

Genome GCF_008254045.1 (Planctomycetota); 1 of 4 orthologous groups present.

- TamB, Autotransporter translocation and assembly protein TamB (COG2911): PX52LOC_RS38735 (WP_149115102.1, 901 aa)
Not found in this genome: FhaC (COG2831), Hia (COG5295), EstA (COG5571)
